Clusters of the STRING functional association network
Organism: Batrachochytrium dendrobatidis JAM81
Each line gives the genes, then the name.

F4NS27_BATDJ, F4NSF5_BATDJ, F4NT73_BATDJ, F4NUB5_BATDJ, F4NUY0_BATDJ, F4NVC6_BATDJ, F4NVK3_BATDJ, F4NW99_BATDJ, F4NWV2_BATDJ, F4NX01_BATDJ, F4NXF0_BATDJ, F4NYP6_BATDJ, F4P0F0_BATDJ, F4P271_BATDJ, F4P2N9_BATDJ, F4P308_BATDJ, F4P3T7_BATDJ, F4P7A3_BATDJ, F4PBA3_BATDJ, F4PC69_BATDJ, F4PCT0_BATDJ, F4PDN7_BATDJ -> Mixed, incl. Smooth muscle protein/calponin, and Regulation of cilium-dependent cell motility
F4NRS8_BATDJ, F4NS61_BATDJ, F4NTE3_BATDJ, F4NTH7_BATDJ, F4NTM2_BATDJ, F4NUJ1_BATDJ, F4NV13_BATDJ, F4NVB3_BATDJ, F4NX69_BATDJ, F4NX70_BATDJ, SEY1, F4NYS9_BATDJ, F4NZR3_BATDJ, F4NZS2_BATDJ, F4P0L5_BATDJ, F4P116_BATDJ, F4P241_BATDJ, F4P3F3_BATDJ, F4P412_BATDJ, F4P4T8_BATDJ, F4P686_BATDJ, F4P690_BATDJ, F4P699_BATDJ, F4P6U7_BATDJ, F4P7Q9_BATDJ, F4P7R3_BATDJ, F4PA41_BATDJ, F4PA46_BATDJ, F4PAZ1_BATDJ, F4PCB0_BATDJ, F4PCG5_BATDJ, F4PCP9_BATDJ, F4PD28_BATDJ -> Mixed, incl. TB2/DP1, HVA22 family, and FAS1 domain
F4NRS8_BATDJ, F4NS61_BATDJ, F4NTH7_BATDJ, F4NTM2_BATDJ, F4NUJ1_BATDJ, F4NVB3_BATDJ, F4NX69_BATDJ, F4NX70_BATDJ, SEY1, F4NZR3_BATDJ, F4NZS2_BATDJ, F4P0L5_BATDJ, F4P3F3_BATDJ, F4P412_BATDJ, F4P4T8_BATDJ, F4P686_BATDJ, F4P6U7_BATDJ, F4P7Q9_BATDJ, F4P7R3_BATDJ, F4PA41_BATDJ, F4PAZ1_BATDJ, F4PCB0_BATDJ, F4PCG5_BATDJ, F4PD28_BATDJ -> Mixed, incl. TB2/DP1, HVA22 family, and FAS1 domain
F4NRS8_BATDJ, F4NS61_BATDJ, F4NTH7_BATDJ, F4NTM2_BATDJ, F4NUJ1_BATDJ, F4NVB3_BATDJ, SEY1, F4NZR3_BATDJ, F4NZS2_BATDJ, F4P412_BATDJ, F4P4T8_BATDJ, F4P686_BATDJ, F4P6U7_BATDJ, F4P7Q9_BATDJ, F4PA41_BATDJ, F4PAZ1_BATDJ, F4PCG5_BATDJ, F4PD28_BATDJ -> Mixed, incl. TB2/DP1, HVA22 family, and FAS1 domain
F4NRS8_BATDJ, F4NTH7_BATDJ, F4NTM2_BATDJ, F4NUJ1_BATDJ, SEY1, F4NZR3_BATDJ, F4NZS2_BATDJ, F4P412_BATDJ, F4P6U7_BATDJ, F4P7Q9_BATDJ, F4PA41_BATDJ, F4PCG5_BATDJ -> Mixed, incl. TB2/DP1, HVA22 family, and Endoplasmic reticulum tubular network organization
F4NRS8_BATDJ, F4NUJ1_BATDJ, SEY1, F4P412_BATDJ, F4P7Q9_BATDJ, F4PCG5_BATDJ -> Endoplasmic reticulum tubular network organization, and TB2/DP1, HVA22 family
F4NS61_BATDJ, F4NVB3_BATDJ, F4P4T8_BATDJ, F4P686_BATDJ, F4PAZ1_BATDJ, F4PD28_BATDJ -> FAS1 domain, and Lipid droplet formation
F4NSF5_BATDJ, F4NUB5_BATDJ, F4NUY0_BATDJ, F4NVC6_BATDJ, F4NVK3_BATDJ, F4NW99_BATDJ, F4NWV2_BATDJ, F4NX01_BATDJ, F4NYP6_BATDJ, F4P0F0_BATDJ, F4P271_BATDJ, F4P2N9_BATDJ, F4P308_BATDJ, F4PBA3_BATDJ, F4PDN7_BATDJ -> Mixed, incl. Regulation of cilium-dependent cell motility, and Parkin co-regulated protein
F4NX69_BATDJ, F4NX70_BATDJ, F4P0L5_BATDJ, F4P3F3_BATDJ, F4P7R3_BATDJ, F4PCB0_BATDJ -> SCAMP family, and mRNA methylation
F4NTE3_BATDJ, F4NV13_BATDJ, F4NYS9_BATDJ, F4P116_BATDJ, F4P241_BATDJ, F4PA46_BATDJ -> Mixed, incl. Protein adenylylation, and Post-embryonic development
F4NUY0_BATDJ, F4NVK3_BATDJ, F4NW99_BATDJ, F4NX01_BATDJ, F4NYP6_BATDJ, F4P0F0_BATDJ, F4P308_BATDJ, F4PDN7_BATDJ -> Mixed, incl. Regulation of cilium beat frequency involved in ciliary motility, and Parkin co-regulated protein
F4P086_BATDJ, F4P0N2_BATDJ, F4P3E4_BATDJ, F4P4G6_BATDJ, F4P883_BATDJ, F4P8Y6_BATDJ, F4P990_BATDJ, F4PCH8_BATDJ -> Mixed, incl. Zinc finger, AN1-type, and Methyltransferase domain
F4NS64_BATDJ, F4NT99_BATDJ, F4NU19_BATDJ, F4NU63_BATDJ, F4NW80_BATDJ, F4NY38_BATDJ, F4NY39_BATDJ, F4P0A2_BATDJ, F4P5J8_BATDJ, F4P670_BATDJ, F4P8X3_BATDJ, F4PA69_BATDJ, F4PAQ5_BATDJ, F4PB82_BATDJ, F4PBD5_BATDJ, F4PD22_BATDJ -> Mixed, incl. Domain in Tre-2, BUB2p, and Cdc16p. Probable Rab-GAPs., and Sugar transport
F4NT99_BATDJ, F4NU19_BATDJ, F4NW80_BATDJ, F4P8X3_BATDJ, F4PA69_BATDJ, F4PBD5_BATDJ, F4PD22_BATDJ -> Domain in Tre-2, BUB2p, and Cdc16p. Probable Rab-GAPs.
F4NS64_BATDJ, F4NU63_BATDJ, F4P0A2_BATDJ, F4P670_BATDJ, F4PAQ5_BATDJ, F4PB82_BATDJ -> Mixed, incl. Tripartite DENN domain, and SUN domain
F4NST3_BATDJ, F4NX75_BATDJ, F4NXB1_BATDJ, F4NYN6_BATDJ, F4P1Z9_BATDJ, F4P3L4_BATDJ, F4P5I3_BATDJ, F4P9V3_BATDJ, F4PC48_BATDJ, F4PCC8_BATDJ -> Mixed, incl. Domain in TBC and LysM domain containing proteins, and AN1-like Zinc finger
F4NYN6_BATDJ, F4P1Z9_BATDJ, F4P3L4_BATDJ, F4P5I3_BATDJ, F4P9V3_BATDJ -> Domain in TBC and LysM domain containing proteins, and Response to oxidative stress
F4NST3_BATDJ, F4NX75_BATDJ, F4NXB1_BATDJ, F4PC48_BATDJ, F4PCC8_BATDJ -> Mixed, incl. AN1-like Zinc finger, and FTP domain
F4NS96_BATDJ, F4NSQ3_BATDJ, F4NSV8_BATDJ, F4NSY1_BATDJ, F4NUL2_BATDJ, F4NXR8_BATDJ, F4NZ78_BATDJ, F4NZQ6_BATDJ, F4P0T9_BATDJ, F4P230_BATDJ, F4P313_BATDJ, F4P329_BATDJ, F4P5S9_BATDJ, F4PCK6_BATDJ, F4PDI3_BATDJ, F4PEN0_BATDJ -> Mixed, incl. RMND1/Sif2-Sif3/Mrx10, DUF155, and Proton-transporting ATP synthase complex assembly
F4NSQ3_BATDJ, F4NSV8_BATDJ, F4NSY1_BATDJ, F4NXR8_BATDJ, F4NZ78_BATDJ, F4P0T9_BATDJ, F4P230_BATDJ, F4P329_BATDJ, F4PCK6_BATDJ, F4PDI3_BATDJ, F4PEN0_BATDJ -> Mixed, incl. RMND1/Sif2-Sif3/Mrx10, DUF155, and Proton-transporting ATP synthase complex assembly
F4NSQ3_BATDJ, F4NSV8_BATDJ, F4NSY1_BATDJ, F4P0T9_BATDJ, F4P230_BATDJ, F4PDI3_BATDJ -> Proton-transporting ATP synthase complex assembly, and DNL zinc finger
F4NXR8_BATDJ, F4NZ78_BATDJ, F4P329_BATDJ, F4PCK6_BATDJ, F4PEN0_BATDJ -> RMND1/Sif2-Sif3/Mrx10, DUF155, and Damage-control phosphatase ARMT1-like, metal-binding domain
F4NTZ3_BATDJ, F4NZ19_BATDJ, F4PBH7_BATDJ, F4PBI1_BATDJ, F4PDC4_BATDJ -> Mitochondrial genome maintenance MGM101, and Cytochrome oxidase assembly factor 4-like
F4NRF6_BATDJ, F4NY00_BATDJ, F4P6V7_BATDJ, F4P7S1_BATDJ, F4PA35_BATDJ -> Mixed, incl. Membrane assembly, and Regulation of meiotic chromosome separation
F4NTW9_BATDJ, F4NWD8_BATDJ, F4P547_BATDJ, F4P7W1_BATDJ, F4PEX7_BATDJ -> C-5 cytosine methyltransferase
F4NRH9_BATDJ, F4NRZ7_BATDJ, F4NUE7_BATDJ, F4NVQ2_BATDJ, F4NWV9_BATDJ, F4NWX3_BATDJ, F4NY54_BATDJ, F4P0B6_BATDJ, F4P0C2_BATDJ, F4P0E7_BATDJ, F4P1X5_BATDJ, F4P2L9_BATDJ, F4P3Y8_BATDJ, F4P5T4_BATDJ, F4P5T5_BATDJ, F4P6Y7_BATDJ, F4P8H4_BATDJ, F4PC63_BATDJ, F4PC71_BATDJ, F4PCR4_BATDJ -> Mixed, incl. Magnesium transporter NIPA, and Nonaspanin (TM9SF)
F4NRH9_BATDJ, F4NRZ7_BATDJ, F4NWX3_BATDJ, F4NY54_BATDJ, F4P0C2_BATDJ, F4P0E7_BATDJ, F4P2L9_BATDJ, F4P5T4_BATDJ, F4P5T5_BATDJ, F4P8H4_BATDJ, F4PC63_BATDJ, F4PC71_BATDJ -> Mixed, incl. Nonaspanin (TM9SF), and Copper ion transmembrane transport
F4NRH9_BATDJ, F4P0E7_BATDJ, F4P2L9_BATDJ, F4P8H4_BATDJ, F4PC63_BATDJ -> Copper ion transmembrane transport, and Regulation of protein maturation
F4NUE7_BATDJ, F4NWV9_BATDJ, F4P0B6_BATDJ, F4P1X5_BATDJ, F4P3Y8_BATDJ, F4P6Y7_BATDJ -> Magnesium transporter NIPA, and Coiled-coil domain-containing protein 90-like
F4P0R2_BATDJ, F4P1P0_BATDJ, F4PA95_BATDJ, F4PCW9_BATDJ, F4PCX0_BATDJ, F4PD13_BATDJ -> tRNA export from nucleus, and Protein kinase activity
F4NUB8_BATDJ, F4NUF1_BATDJ, F4NYX1_BATDJ, F4NZG6_BATDJ, F4P9Q1_BATDJ, F4PBL2_BATDJ, F4PDJ0_BATDJ -> Mixed, incl. NAD/FAD transporter SLC25A32-like, and NFACT, RNA-binding domain
F4P0J3_BATDJ, F4P1X6_BATDJ, F4P4I4_BATDJ, F4P562_BATDJ, F4P8F3_BATDJ, F4PDN2_BATDJ -> Mixed, incl. Intrinsic apoptotic signaling pathway, and CHY zinc finger
F4NRP2_BATDJ, F4NRP8_BATDJ, F4NSB4_BATDJ, F4NTA3_BATDJ, F4NW46_BATDJ, F4NWG8_BATDJ, F4NYN4_BATDJ, F4NYR7_BATDJ, F4NZA2_BATDJ, F4NZA3_BATDJ, F4NZC9_BATDJ, F4P0D7_BATDJ, F4P1D0_BATDJ, BATDEDRAFT_659, F4P389_BATDJ, F4P458_BATDJ, F4P4J8_BATDJ, F4P6Z9_BATDJ, F4P7X8_BATDJ, F4P8X6_BATDJ, F4P8X7_BATDJ, F4PBZ8_BATDJ, F4PC90_BATDJ, F4PES1_BATDJ, F4PFP2_BATDJ -> Mixed, incl. Apoplast, and Tetrapeptide transporter, OPT1/isp4
F4NWG8_BATDJ, F4NYN4_BATDJ, F4NYR7_BATDJ, F4NZA2_BATDJ, F4NZA3_BATDJ, F4P0D7_BATDJ, F4P1D0_BATDJ, BATDEDRAFT_659, F4P389_BATDJ, F4P7X8_BATDJ, F4P8X6_BATDJ, F4P8X7_BATDJ, F4PC90_BATDJ, F4PES1_BATDJ, F4PFP2_BATDJ -> Apoplast, and Tetrapeptide transporter, OPT1/isp4
F4NWG8_BATDJ, F4NYN4_BATDJ, F4NYR7_BATDJ, F4NZA2_BATDJ, F4NZA3_BATDJ, F4P1D0_BATDJ, F4P389_BATDJ, F4P7X8_BATDJ, F4PC90_BATDJ, F4PES1_BATDJ -> Apoplast, and Tetrapeptide transporter, OPT1/isp4
F4NWG8_BATDJ, F4NZA2_BATDJ, F4P1D0_BATDJ, F4P7X8_BATDJ, F4PC90_BATDJ -> Apoplast, and Phosphoesterase
F4NRP2_BATDJ, F4NRP8_BATDJ, F4NTA3_BATDJ, F4P458_BATDJ, F4P4J8_BATDJ, F4PBZ8_BATDJ -> Mixed, incl. CYTH-like domain superfamily, and E3 ubiquitin-protein ligase RNF123/RSPRY1-like
F4NWR4_BATDJ, F4NWS0_BATDJ, F4P7N8_BATDJ, F4PAJ2_BATDJ, F4PFP7_BATDJ, F4PFP8_BATDJ -> Fungal lipase-like domain
F4NSH9_BATDJ, F4P0L2_BATDJ, F4P1S1_BATDJ, F4P2N6_BATDJ, F4P7Y1_BATDJ -> Mixed, incl. Cyclin binding, and 4-phosphopantetheinyl transferase superfamily
F4PEW1_BATDJ, F4PEW3_BATDJ, F4PEW4_BATDJ, F4PF06_BATDJ, F4PF07_BATDJ, F4PF53_BATDJ, F4PF76_BATDJ, F4PF84_BATDJ, F4PFD9_BATDJ, F4PFE0_BATDJ, F4PFE2_BATDJ, F4PFF1_BATDJ, F4PFI4_BATDJ, F4PFI7_BATDJ, F4PFL2_BATDJ, F4PFM1_BATDJ, F4PFP0_BATDJ, F4PFQ1_BATDJ, F4PFS1_BATDJ, F4PFS7_BATDJ, F4PFV6_BATDJ, F4PG20_BATDJ, F4PG30_BATDJ -> Mostly uncharacterized, incl. DnaD domain, and Bacterial regulatory proteins, tetR family
